One subsystem of EMBL GEMs Hippea jasoniae Mar08 272r, a genome-scale metabolic model of Hippea jasoniae Mar08 272r: 10 reactions and 10 genes.
The model file names no subsystems; reactions are grouped by the subsystem or pathway that their identifiers have in BiGG, VMH, KEGG or MetaCyc, so a group may be only a fragment of its pathway.

1. Acyl Carrier Protein Synthase, EC 3.6.1.-
   CoA + H2O → 2 H+ + Pantetheine 4'-phosphate + Adenosine 3',5'-bisphosphate  (cytosol)
   Genes: WP_084675131.1

2. Futalosine synthase
   Chorismate + H+ + IMP + Phosphoenolpyruvate → CO2 + 2 Phosphate + Pyruvate + Futalosine  (cytosol)
   Genes: WP_035587251.1

3. Futalosine hydrolase, EC 3.2.2.26
   H2O + Futalosine → Hypoxanthine + De-hypoxanthine futalosine  (cytosol)

4. Dehypoxanthinylfutalosine cyclase
   2 S-Adenosyl-L-methionine + 2 Flavodoxin reduced + De-hypoxanthine futalosine → 2 5'-Deoxyadenosine + 2 Flavodoxin semi oxidized + 2 L-Methionine + Cyclic de-hypoxanthine futalosine  (cytosol)
   Genes: WP_035588498.1 or WP_035588500.1

5. 1,4-dihydroxy-6-naphthoate synthase
   Cyclic de-hypoxanthine futalosine → 1,4-Dihydroxy-2-naphthoate + D-Glyceraldehyde  (cytosol)
   Genes: WP_084675050.1

6. 5,10-methylenetetrahydrofolate reductase (FADH2), EC 1.7.99.5
   FADH2 + H+ + 5,10-Methylenetetrahydrofolate → 5-Methyltetrahydrofolate + FAD  (cytosol)
   Genes: WP_035587936.1

7. Phosphopantothenate-cysteine ligase, EC 6.3.2.5
   D-4'-Phosphopantothenate + CTP + L-Cysteine → N-((R)-4-Phosphopantothenoyl)-L-cysteine + CDP + H+ + Phosphate  (cytosol)
   Genes: WP_035589252.1

8. Oxygen Independent coproporphyrinogen-III oxidase
   2 S-Adenosyl-L-methionine + Coproporphyrinogen III + 2 NADPH + 2 Ferredoxin (oxidized form 4:2) → 2 CO2 + 2 5'-Deoxyadenosine + 2 H+ + 2 L-Methionine + 2 NADP+ + Protoporphyrinogen IX + 2 Ferredoxin (reduced form 4:2)  (cytosol)
   Genes: WP_084675082.1

9. 2C-methyl-D-erythritol 2,4 cyclodiphosphate dehydratase
   2-C-methyl-D-erythritol 2,4-cyclodiphosphate + H+ + Ferredoxin (reduced form 4:2) → 1-hydroxy-2-methyl-2-(E)-butenyl 4-diphosphate + H2O + Ferredoxin (oxidized form 4:2)  (cytosol)
   Genes: WP_035589357.1

10. Protoporphyrinogen oxidase (anaerobic, FAD)
   3 FAD + Protoporphyrinogen IX → 3 FADH2 + Protoporphyrin  (cytosol)
   Genes: WP_035586999.1

Subsystem: Vitamins and Cofactor Biosynthesis